A KEGG organism pathway
Organism: Laceyella sacchari (Prokaryotes > Bacteria > Bacilli > Laceyella)
Derived from the reference map by orthology, which does not show that the pathway is active here.

Interactions and regulation (reference wiring, genes placed by orthology):
- Orthophosphate is linked to the complex of C1X05_04940 [pstB] + pstA + pstC + C1X05_04925 [pstS] (relation type not given).
- L-Glutamine is linked to the complex of C1X05_15875 [glnQ] + C1X05_15880 [glnP] + C1X05_15885 [glnH] (relation type not given).
- Orthophosphoric monoester is linked to C1X05_02910 [phnD]/C1X05_14840 [phnD] (relation type not given).
- L-Aspartate/L-Glutamate/L-Glutamine is linked to the complex of C1X05_14165 [peb1A] + C1X05_14155 [peb1B]/C1X05_14160 [peb1B] + C1X05_14170 [peb1C] (relation type not given).
- Hemine is linked to the complex of C1X05_07710 [hrtA] + C1X05_07715 [hrtB] (relation type not given).
- Bacitracin is linked to the complex of C1X05_09020 [bcrA] + C1X05_09015 [bcrB] (relation type not given).
- L-Cystine is linked to the complex of C1X05_06375 [tcyC] + C1X05_06370 [tcyB] + C1X05_06350 [tcyA] (relation type not given).
- Maltose/Maltodextrin is linked to C1X05_15490 [msmX] (relation type not given).
- Betaine/Choline/L-Proline is linked to the complex of C1X05_09960 [proV] + C1X05_09955 [proW] (relation type not given).
- Galactose oligosaccharide/Cyclomaltodextrin/Maltodextrin is linked to the complex of C1X05_15490 [msmX] + C1X05_14480 [ganQ] + C1X05_14475 [ganP] + C1X05_14470 [cycB] (relation type not given).
- Melibiose/Raffinose/Isomaltotriose is linked to the complex of C1X05_15490 [msmX] + C1X05_08295 [msmG] + C1X05_08290 [msmF] + C1X05_08285 [msmE] (relation type not given).
- Mannitol/D-Sorbitol is linked to C1X05_15490 [msmX] (relation type not given).
- D-Methionine is linked to the complex of C1X05_15960 [metN] + C1X05_15955 [metI] + C1X05_15950 [metQ] (relation type not given).
- Sucrose/Maltose/alpha,alpha-Trehalose is linked to C1X05_15490 [msmX] (relation type not given).
- Oligopeptide is linked to the complex of C1X05_03160 [oppF] + C1X05_03155 [oppD]/C1X05_05395 [oppD] + C1X05_03150 [oppC]/C1X05_05390 [oppC] + C1X05_03145 [oppB]/C1X05_05385 [oppB] + C1X05_03135 [oppA] group (C1X05_03135 [oppA], C1X05_03140 [oppA], C1X05_10545 [oppA], C1X05_04990 [oppA]) (relation type not given).
- Dipeptide is linked to C1X05_11760 [dppE] (relation type not given).
- Cellobiose is linked to C1X05_15490 [msmX] (relation type not given).
- Chitobiose is linked to the complex of C1X05_09350 [chiG] + C1X05_09355 [chiF] + C1X05_09360 [chiE] (relation type not given).
- alpha-1,5-L-Arabinobiose/alpha-1,5-L-Arabinotriose/alpha-1,5-L-Arabinotetraose is linked to C1X05_15490 [msmX] (relation type not given).
- Chitobiose is linked to C1X05_15490 [msmX] (relation type not given).
- D-Glucose/D-Mannose is linked to the complex of C1X05_15490 [msmX] + C1X05_04655 [gtsA] (relation type not given).
- Adenosine/Inosine/Uridine is linked to the complex of C1X05_09640 [bmpA]/C1X05_09660 [bmpA] + C1X05_09645 [nupC] + C1X05_09655 [nupA] + C1X05_09650 [nupB] (relation type not given).
- Zinc cation is linked to the complex of C1X05_00325 [znuC] + C1X05_00330 [znuB] + C1X05_00320 [znuA] (relation type not given).
- Zinc cation/Manganese/Fe2+ is linked to the complex of C1X05_06155 [troB] + C1X05_06145 [troD] + C1X05_06150 [troC] + C1X05_06160 [troA] (relation type not given).
- AI-2/D-Ribose/D-Xylose is linked to the complex of C1X05_06075 [rbsA] + rbsC + C1X05_06085 [rbsB] (relation type not given).
- Biotin is linked to C1X05_13305 [bioY] (relation type not given).
- Biotin is linked to the complex of C1X05_01480 [ecfT] + C1X05_01470 [ecfA1] + C1X05_13305 [bioY] + C1X05_01475 [ecfA2] (relation type not given).

Genes:
- C1X05_09955: glycine/betaine ABC transporter permease [K02001]
- C1X05_09960: glycine betaine/L-proline ABC transporter ATP-binding protein [K02000; EC 7.6.2.9]
- C1X05_15490: glycerol-3-phosphate ABC transporter ATP-binding protein [K10112; EC 7.5.2.-]
- C1X05_14470: sugar ABC transporter substrate-binding protein [K15770]
- C1X05_14475: ABC transporter permease [K15771]
- C1X05_14480: ABC transporter permease [K15772]
- C1X05_08285: ABC transporter substrate-binding protein [K10117]
- C1X05_08290: sugar ABC transporter permease [K10118]
- C1X05_08295: carbohydrate ABC transporter permease [K10119]
- C1X05_09360: hypothetical protein [K17244]
- C1X05_09355: lactose ABC transporter permease [K17245]
- C1X05_09350: sugar ABC transporter permease [K17246]
- C1X05_09640: BMP family ABC transporter substrate-binding protein [K07335]
- C1X05_09660: BMP family ABC transporter substrate-binding protein [K07335]
- C1X05_09650: branched-chain amino acid ABC transporter permease [K23535]
- C1X05_09645: sugar ABC transporter permease [K23536]
- C1X05_09655: heme ABC transporter ATP-binding protein [K23537]
- C1X05_04655: ABC transporter substrate-binding protein [K17315]
- C1X05_06085: ribose ABC transporter substrate-binding protein RbsB [K10439]
- rbsC (C1X05_06080): ribose ABC transporter permease [K10440]
- C1X05_06075: D-xylose ABC transporter ATP-binding protein [K10441; EC 7.5.2.7]
- C1X05_04925: phosphate ABC transporter substrate-binding protein [K02040]
- pstC (C1X05_04930): phosphate ABC transporter permease subunit PstC [K02037]
- pstA (C1X05_04935): phosphate ABC transporter, permease protein PstA [K02038]
- C1X05_04940: phosphate ABC transporter ATP-binding protein [K02036; EC 7.3.2.1]
- C1X05_02910: phosphonate ABC transporter substrate-binding protein [K02044]
- C1X05_14840: hypothetical protein [K02044]
- C1X05_15885: basic amino acid ABC transporter substrate-binding protein [K10036]
- C1X05_15880: amino acid ABC transporter permease [K10037]
- C1X05_15875: peptide ABC transporter ATP-binding protein [K10038; EC 7.4.2.1]
- C1X05_14165: amino acid ABC transporter substrate-binding protein [K10039]
- C1X05_14155: glutamine ABC transporter permease [K10040]
- C1X05_14160: glutamine ABC transporter permease [K10040]
- C1X05_14170: amino acid ABC transporter ATP-binding protein [K10041; EC 7.4.2.1]
- C1X05_06350: amino acid ABC transporter substrate-binding protein [K02424]
- C1X05_06370: amino acid ABC transporter permease [K10009]
- C1X05_06375: hypothetical protein [K10010; EC 7.4.2.1]
- C1X05_15950: methionine ABC transporter substrate-binding protein [K02073]
- C1X05_15955: metal ABC transporter permease [K02072]
- C1X05_15960: methionine ABC transporter ATP-binding protein [K02071]
- C1X05_03135: peptide ABC transporter substrate-binding protein [K15580]
- C1X05_03140: peptide ABC transporter substrate-binding protein [K15580]
- C1X05_10545: peptide ABC transporter substrate-binding protein [K15580]
- C1X05_04990: hypothetical protein [K15580]
- C1X05_03145: peptide ABC transporter permease [K15581]
- C1X05_05385: peptide ABC transporter permease [K15581]
- C1X05_03150: diguanylate cyclase [K15582]
- C1X05_05390: diguanylate cyclase [K15582]
- C1X05_03155: peptide ABC transporter ATP-binding protein [K15583]
- C1X05_05395: peptide ABC transporter ATP-binding protein [K15583]
- C1X05_03160: oligopeptide ABC transporter ATP-binding protein OppF [K10823]
- C1X05_11760: oligopeptide ABC transporter substrate-binding protein [K16199]
- C1X05_00320: zinc ABC transporter substrate-binding protein [K09815]
- C1X05_00330: metal ABC transporter permease [K09816]
- C1X05_00325: hypothetical protein [K09817; EC 7.2.2.20]
- C1X05_06160: manganese transporter [K11707]
- C1X05_06150: manganese ABC transporter permease [K11708]
- C1X05_06145: iron ABC transporter [K11709]
- C1X05_06155: manganese ABC transporter ATP-binding protein [K11710; EC 7.2.2.5]
- C1X05_13305: biotin transporter BioY [K03523]
- C1X05_01480: cobalt ABC transporter permease [K16785]
- C1X05_01470: energy-coupling factor transporter ATPase [K16786; EC 7.-.-.-]
- C1X05_01475: energy-coupling factor transporter ATPase [K16787; EC 7.-.-.-]
- C1X05_07715: ABC transporter permease [K09813]
- C1X05_07710: hemin ABC transporter ATP-binding protein [K09814; EC 7.6.2.-]
- C1X05_09015: bacitracin ABC transporter permease [K19310]
- C1X05_09020: bacitracin ABC transporter ATP-binding protein [K19309]
- C1X05_15565: cell division protein FtsX [K09811]
- ftsE (C1X05_15570): cell division ATP-binding protein FtsE [K09812]
- C1X05_06330: multidrug ABC transporter permease/ATP-binding protein [K18889]
- C1X05_06335: multidrug ABC transporter ATP-binding protein [K18890]
- C1X05_13375: hypothetical protein [K18231]

Name of this pathway: ABC transporters - Laceyella sacchari
KEGG pathway lfb02010
Class: Environmental Information Processing > Membrane transport

The ATP-binding cassette (ABC) transporters form one of the largest known protein families, and are widespread in bacteria, archaea, and eukaryotes. They couple ATP hydrolysis to active transport of a wide variety of substrates such as ions, sugars, lipids, sterols, peptides, proteins, and drugs. The structure of a prokaryotic ABC transporter usually consists of three components; typically two integral membrane proteins each having six transmembrane segments, two peripheral proteins that bind and hydrolyze ATP, and a periplasmic (or lipoprotein) substrate-binding protein. Many of the genes for the three components form operons as in fact observed in many bacterial and archaeal genomes. On the other hand, in a typical eukaryotic ABC transporter, the membrane spanning protein and the ATP-binding protein are fused, forming a multi-domain protein with the membrane-spanning domain (MSD) and the nucleotide-binding domain (NBD).
